Organism: Desulfatibacillum alkenivorans DSM 16219. Proteins placed by automatic annotation (unreviewed entries).

Member: UDP-3-O-(3-hydroxymyristoyl)glucosamine N-acyltransferase (EC 2.3.1.191). Genes: lpxD (SAMN02745216_00272, A0A1M6CLH1)
  a UDP-3-O-[(3R)-3-hydroxyacyl]-alpha-D-glucosamine + a (3R)-hydroxyacyl-[ACP] = a UDP-2-N,3-O-bis[(3R)-3-hydroxyacyl]-alpha-D-glucosamine + holo-[ACP] + H(+) [RHEA:53836]
Member: lipid-A-disaccharide synthase (EC 2.4.1.182). Genes: lpxB (SAMN02745216_00267, A0A1M6CLA8)
  a lipid X + a UDP-2-N,3-O-bis[(3R)-3-hydroxyacyl]-alpha-D-glucosamine = a lipid A disaccharide + UDP + H(+) [RHEA:67828]

Pathway: LPS lipid A biosynthesis (bacterial outer membrane biogenesis) in Desulfatibacillum alkenivorans DSM 16219.
